Clusters of the STRING functional association network
Organism: Segatella copri DSM 18205
Each line gives the genes, then the name.

EFB36370.1, EFB35810.1, EFB33883.1, EFB33884.1, EFB33885.1, EFB33886.1, EFB33887.1, EFB33888.1 -> Mixed, incl. NE0471-like, N-terminal, and Protein of unknown function DUF4160
EFB34109.1, EFB34110.1, EFB34111.1, EFB34112.1, EFB34113.1 -> Mixed, incl. Recombination-promoting nuclease RpnA, and Cytoskeletal motor activity
pyrB, pyrI, pyrF, EFB36113.1, pyrK, pyrD, carA, carB, carB-2, pyrE, gltA -> Pyrimidine biosynthesis, and Carbamoyl-phosphate synthase, large subunit
EFB36660.1, EFB36661.1, EFB36662.1, EFB36663.1, EFB36664.1 -> Mixed, incl. Establishment of competence for transformation, and Recombination-promoting nuclease RpnA
EFB36508.1, EFB36509.1, EFB36625.1, EFB36626.1, EFB36627.1, EFB36628.1, EFB36629.1, EFB36630.1, EFB36631.1, EFB36393.1, EFB36187.1, EFB36188.1, EFB36189.1, EFB35720.1, EFB35721.1, EFB35793.1, EFB35794.1, EFB35689.1, EFB35690.1, EFB35308.1, EFB35309.1, EFB35310.1, EFB35311.1, EFB35312.1, EFB35313.1, EFB35314.1, EFB35199.1, EFB35200.1, EFB35217.1, EFB35218.1, EFB34759.1, EFB34761.1, EFB34655.1, EFB34656.1, EFB34657.1, EFB34658.1, EFB34659.1, EFB34660.1, EFB34661.1, EFB34662.1, EFB34663.1, EFB34676.1, EFB34677.1, EFB34678.1, EFB34241.1, EFB34052.1, EFB34053.1, EFB34054.1, EFB34001.1 -> Mixed, incl. Primosome complex, and Integrase/recombinase, N-terminal
EFB36508.1, EFB36509.1, EFB36625.1, EFB36626.1, EFB36627.1, EFB36628.1, EFB36629.1, EFB36630.1, EFB36631.1, EFB36393.1, EFB36187.1, EFB36188.1, EFB36189.1, EFB35720.1, EFB35721.1, EFB35793.1, EFB35794.1, EFB35690.1, EFB35308.1, EFB35199.1, EFB35200.1, EFB35217.1, EFB35218.1, EFB34759.1, EFB34761.1, EFB34655.1, EFB34656.1, EFB34657.1, EFB34658.1, EFB34659.1, EFB34660.1, EFB34661.1, EFB34662.1, EFB34663.1, EFB34241.1, EFB34052.1, EFB34053.1, EFB34054.1, EFB34001.1 -> Mixed, incl. Primosome complex, and Integrase/recombinase, N-terminal
pyrB, pyrI, EFB36113.1, carA, carB -> Pyrimidine nucleobase biosynthetic process, and Carbamoyl-phosphate synthase, large subunit
EFB36508.1, EFB36509.1, EFB36393.1, EFB36187.1, EFB36188.1, EFB36189.1, EFB35720.1, EFB35721.1, EFB35793.1, EFB35794.1, EFB35690.1, EFB35308.1, EFB35199.1, EFB35200.1, EFB35217.1, EFB35218.1, EFB34759.1, EFB34761.1, EFB34655.1, EFB34656.1, EFB34657.1, EFB34658.1, EFB34659.1, EFB34660.1, EFB34661.1, EFB34662.1, EFB34663.1, EFB34241.1, EFB34052.1, EFB34053.1, EFB34054.1, EFB34001.1 -> Mixed, incl. Primosome complex, and Integrase/recombinase, N-terminal
EFB36508.1, EFB36509.1, EFB36393.1, EFB36187.1, EFB36188.1, EFB36189.1, EFB35720.1, EFB35721.1, EFB35793.1, EFB35794.1, EFB35690.1, EFB35308.1, EFB35199.1, EFB35200.1, EFB35217.1, EFB35218.1, EFB34759.1, EFB34761.1, EFB34052.1, EFB34053.1, EFB34054.1 -> Mixed, incl. PD-(D/E)XK nuclease superfamily, and Domain of unknown function DUF2179
EFB36508.1, EFB36509.1, EFB36393.1, EFB35720.1, EFB35721.1, EFB35793.1, EFB35794.1, EFB35690.1, EFB35308.1, EFB35217.1, EFB35218.1, EFB34759.1, EFB34761.1, EFB34052.1, EFB34053.1, EFB34054.1 -> PD-(D/E)XK nuclease superfamily, and Polymerase beta, nucleotidyltransferase
EFB36393.1, EFB35720.1, EFB35721.1, EFB35793.1, EFB35794.1, EFB35690.1, EFB35308.1, EFB35217.1, EFB35218.1, EFB34759.1, EFB34761.1 -> PD-(D/E)XK nuclease superfamily, and Polymerase beta, nucleotidyltransferase
EFB36393.1, EFB35690.1, EFB35308.1, EFB34759.1, EFB34761.1 -> PD-(D/E)XK nuclease superfamily, and Predicted AAA-ATPase
EFB34655.1, EFB34656.1, EFB34657.1, EFB34658.1, EFB34659.1, EFB34660.1, EFB34661.1, EFB34662.1, EFB34663.1, EFB34241.1, EFB34001.1 -> Mixed, incl. Integrase/recombinase, N-terminal, and DNA replication, synthesis of RNA primer
EFB34655.1, EFB34656.1, EFB34657.1, EFB34658.1, EFB34241.1, EFB34001.1 -> Mixed, incl. Phage integrase SAM-like domain, and Primase, C-terminal 2
EFB34659.1, EFB34660.1, EFB34661.1, EFB34662.1, EFB34663.1 -> Mixed, incl. YqgF/RNase H-like domain, and DNA replication, synthesis of RNA primer
EFB36625.1, EFB36626.1, EFB36627.1, EFB36628.1, EFB36629.1, EFB36630.1, EFB36631.1 -> Mixed, incl. Restriction/modification DNA-methyltransferase, and Predicted AAA-ATPase
EFB35309.1, EFB35310.1, EFB35311.1, EFB35312.1, EFB35313.1, EFB35314.1 -> Mixed, incl. Protein of unknown function DUF4160, and Redoxin
EFB34738.1, EFB34739.1, EFB34740.1, pgpA-2, EFB34742.1, EFB34743.1, EFB34744.1, EFB34745.1, EFB34746.1, EFB34747.1, EFB34748.1 -> Mixed, incl. TerD domain, and Site of DNA damage
EFB34743.1, EFB34744.1, EFB34745.1, EFB34746.1, EFB34747.1, EFB34748.1 -> Mixed, incl. TerD domain, and Calcium ion transport
pyrF, pyrK, pyrD, pyrE, gltA -> Iron-sulfur cluster binding domain of dihydroorotate dehydrogenase B, and De novo UMP biosynthetic process
EFB34738.1, EFB34739.1, EFB34740.1, pgpA-2, EFB34742.1 -> Site of DNA damage, and YutG/PgpA domain
EFB34875.1, EFB34876.1, EFB34877.1, EFB34878.1, EFB34879.1, EFB34880.1, EFB34881.1 -> Mixed, incl. Sodium:dicarboxylate symporter, and Toxin-antitoxin complex
EFB36703.1, EFB36706.1, EFB36707.1, EFB36709.1, EFB36710.1, EFB36711.1, EFB36712.1, EFB36713.1, EFB36135.1, EFB36136.1, EFB36138.1 -> Mixed, incl. RNA phosphodiester bond hydrolysis, endonucleolytic, and Tricarboxylic acid cycle
EFB36709.1, EFB36710.1, EFB36711.1, EFB36712.1, EFB36713.1 -> Mixed, incl. RNA phosphodiester bond hydrolysis, exonucleolytic, and Tricarboxylic acid cycle
EFB36868.1, EFB36869.1, EFB36895.1, EFB36856.1, EFB36857.1, EFB36859.1, EFB36860.1, EFB36785.1, EFB36786.1, EFB36495.1, EFB36496.1, EFB36250.1, EFB36032.1, EFB36033.1, EFB36034.1, EFB36035.1, EFB35722.1, EFB35855.1, EFB35856.1, EFB35382.1, EFB35383.1, EFB35168.1, EFB34813.1, EFB34673.1, EFB34674.1, EFB34206.1, EFB33805.1, EFB33636.1, EFB33637.1 -> Mixed, incl. HU domain fused to wHTH, Ig, or Glycine-rich motif, and RNA-directed DNA polymerase
EFB36856.1, EFB36857.1, EFB36859.1, EFB36860.1, EFB36785.1, EFB36786.1, EFB35722.1, EFB34813.1, EFB34206.1, EFB33636.1, EFB33637.1 -> Mixed, incl. Heme binding, and Putative DNA-binding protein, HU-related
EFB36856.1, EFB36857.1, EFB36859.1, EFB36860.1, EFB36785.1 -> Heme binding, and Protein repair
EFB36895.1, EFB36250.1, EFB36032.1, EFB36033.1, EFB36034.1, EFB36035.1, EFB35855.1, EFB35856.1, EFB35168.1, EFB34673.1, EFB34674.1, EFB33805.1 -> Mixed, incl. RNA-directed DNA polymerase, and Chromate transport
EFB36032.1, EFB36033.1, EFB36034.1, EFB36035.1, EFB34673.1, EFB34674.1 -> Mixed, incl. Chromate transport, and Amide transport
fmt, EFB36535.1, EFB36583.1, trxB, metA, folC, EFB36299.1, cysH, glyA, fhs, EFB36258.1, EFB36040.1, EFB36041.1, EFB36114.1, folD, EFB35841.1, EFB35359.1, EFB35408.1, folA, trxA-2, EFB35478.1, EFB35494.1, EFB35125.1, EFB35157.1, metK, cysS, metH, luxS, mtnN, EFB34104.1, EFB33771.1, cysK, EFB33671.1 -> Mixed, incl. Sulfur amino acid metabolic process, and One-carbon metabolism
EFB36895.1, EFB35855.1, EFB35856.1, EFB35168.1, EFB33805.1 -> Mixed, incl. RNA-directed DNA polymerase, and Monocarboxylic acid catabolic process
fmt, metA, folC, glyA, fhs, EFB36258.1, EFB36114.1, folD, EFB35841.1, EFB35359.1, EFB35408.1, folA, EFB35494.1, EFB35157.1, metK, cysS, metH, EFB33771.1, cysK -> Sulfur amino acid metabolic process, and One-carbon metabolism
EFB36000.1, EFB36004.1, EFB35823.1, EFB35824.1, cah, EFB34595.1, EFB34596.1, EFB34597.1, EFB34472.1, EFB34473.1, sulP, EFB34243.1, EFB34244.1, EFB34245.1, EFB34246.1, EFB33823.1, EFB33824.1, EFB33825.1, EFB33826.1, EFB33827.1, EFB33828.1, trxA-3, EFB33830.1, EFB33831.1 -> Mostly uncharacterized, incl. Succinylglutamate desuccinylase/aspartoacylase, and Nitrogen metabolism
EFB34595.1, EFB34596.1, EFB34597.1, EFB34243.1, EFB34244.1, EFB34245.1, EFB34246.1, EFB33823.1, EFB33824.1, EFB33825.1, EFB33826.1, EFB33827.1, EFB33828.1, trxA-3, EFB33830.1, EFB33831.1 -> Mostly uncharacterized, incl. Succinylglutamate desuccinylase/aspartoacylase, and Thioredoxin
EFB33823.1, EFB33824.1, EFB33825.1, EFB33826.1, EFB33827.1 -> Succinylglutamate desuccinylase/aspartoacylase, and Papain-like cysteine peptidase superfamily
glyA, fhs, EFB36114.1, folD, EFB35494.1, metK, metH -> One-carbon metabolic process, and Methionine synthase activity
EFB34595.1, EFB34596.1, EFB34597.1, EFB34243.1, EFB34244.1, EFB34245.1, EFB34246.1 -> Mixed, incl. PUA-like superfamily, and GNAT domain
EFB36000.1, EFB36004.1, EFB35823.1, EFB35824.1, cah -> Mixed, incl. PHP domain, and Response to oxygen-containing compound
EFB36764.1, EFB36765.1, EFB36766.1, EFB36767.1, EFB36640.1, EFB36641.1, EFB35173.1, EFB35174.1, EFB34611.1, EFB34612.1, EFB34613.1, EFB34614.1, maf, EFB34562.1, EFB34563.1, EFB34598.1, EFB34599.1, EFB34600.1, radC-2, EFB34602.1, EFB34603.1 -> Mostly uncharacterized, incl. Phosphoribosyltransferase-like, and MPN domain
EFB36764.1, EFB36765.1, EFB36766.1, EFB36767.1, EFB34611.1, EFB34612.1, EFB34613.1, EFB34614.1 -> Mixed, incl. Horizontal gene transfer, and Phosphoribosyltransferase-like
